Organism: Methanosphaera stadtmanae DSM 3091, genome GCF_000012545.1 (Euryarchaeota); 10 of 12 orthologous groups of one pathway present.

- ArgA, N-acetylglutamate synthase (COG1246; EC 2.3.1.1): MSP_RS04055 (WP_011406406.1, 170 aa)
  L-glutamate + acetyl-CoA = N-acetyl-L-glutamate + CoA + H(+)
- ArgJ, Glutamate N-acetyltransferase (ornithine transacetylase) (COG1364; EC 2.3.1.1;EC 2.3.1.35): MSP_RS02755 (WP_011406148.1, 398 aa)
  L-glutamate + acetyl-CoA = N-acetyl-L-glutamate + CoA + H(+); N(2)-acetyl-L-ornithine + L-glutamate = N-acetyl-L-glutamate + L-ornithine
- ArgB, N-acetylglutamate kinase (COG0548; EC 2.7.2.8): MSP_RS02760 (WP_011406149.1, 298 aa)
  N-acetyl-L-glutamate + ATP = N-acetyl-L-glutamyl 5-phosphate + ADP
- ArgC, N-acetyl-gamma-glutamylphosphate reductase (COG0002; EC 1.2.1.38): MSP_RS02770 (WP_011406151.1, 342 aa)
  N-acetyl-L-glutamate 5-semialdehyde + phosphate + NADP(+) = N-acetyl-L-glutamyl 5-phosphate + NADPH + H(+)
- ArgD, Acetylornithine aminotransferase (COG4992; EC 2.6.1.11;EC 2.6.1.17): MSP_RS00180 (WP_011405655.1, 388 aa)
  N(2)-acetyl-L-ornithine + 2-oxoglutarate = N-acetyl-L-glutamate 5-semialdehyde + L-glutamate; N-succinyl-(2S,6S)-2,6-diaminopimelate + 2-oxoglutarate = (S)-2-succinylamino-6-oxoheptanedioate + L-glutamate
- CarA, Carbamoylphosphate synthase small subunit (COG0505; EC 6.3.5.5): MSP_RS05955 (WP_011406781.1, 360 aa)
  hydrogencarbonate + L-glutamine + 2 ATP + H2O = carbamoyl phosphate + L-glutamate + 2 ADP + phosphate + 2 H(+)
- CarB, Carbamoylphosphate synthase large subunit (COG0458; EC 6.3.5.5): MSP_RS05950 (WP_011406780.1, 1061 aa), MSP_RS06025 (WP_011406795.1, 382 aa)
  hydrogencarbonate + L-glutamine + 2 ATP + H2O = carbamoyl phosphate + L-glutamate + 2 ADP + phosphate + 2 H(+)
- ArgF, Ornithine carbamoyltransferase (COG0078; EC 2.1.3.3): MSP_RS00150 (WP_011405649.1, 302 aa)
  carbamoyl phosphate + L-ornithine = L-citrulline + phosphate + H(+)
- ArgG, Argininosuccinate synthase (COG0137; EC 6.3.4.5): MSP_RS07250 (WP_011407028.1, 392 aa)
  L-citrulline + L-aspartate + ATP = 2-(N(omega)-L-arginino)succinate + AMP + diphosphate + H(+)
- ArgH, Argininosuccinate lyase (COG0165; EC 4.3.2.1): MSP_RS03105 (WP_011406216.1, 465 aa)
  2-(N(omega)-L-arginino)succinate = fumarate + L-arginine
Not found in this genome: ArgD (COG0160), ArgE (COG0624)

Pathway or system: Arginine biosynthesis.
